Fatty acids biosynthesis in Picrophilus oshimae DSM 9789 DSM 9790

Genome GCF_000008265.1 (Thermoplasmatota); 5 of 15 orthologous groups present.

- FabG, 3-oxoacyl-[acyl-carrier-protein] reductase (COG1028; EC 1.1.1.100): PTO_RS01190 (WP_011177031.1, 254 aa), PTO_RS01945 (WP_011177167.1, 229 aa), PTO_RS02365 (WP_011177249.1, 280 aa), PTO_RS05225 (WP_011177791.1, 232 aa), PTO_RS06935 (WP_011178125.1, 256 aa)
  a (3R)-hydroxyacyl-[ACP] + NADP(+) = a 3-oxoacyl-[ACP] + NADPH + H(+)
- PaaJ, Acetyl-CoA acetyltransferase (COG0183; EC 2.3.1.9): PTO_RS02035 (WP_237698767.1, 389 aa), PTO_RS05395 (WP_011177824.1, 395 aa), PTO_RS06240 (WP_011177989.1, 415 aa), PTO_RS07835 (WP_011178306.1, 388 aa)
  2 acetyl-CoA = acetoacetyl-CoA + CoA
- FadB, 3-hydroxyacyl-CoA dehydrogenase (COG1250; EC 1.1.1.35): PTO_RS05385 (WP_202795023.1, 642 aa), PTO_RS07830 (WP_011178305.1, 273 aa)
  a (3S)-3-hydroxyacyl-CoA + NAD(+) = a 3-oxoacyl-CoA + NADH + H(+)
- CaiD, Enoyl-CoA hydratase/carnithine racemase (COG1024; EC 4.2.1.17;EC 4.2.1.149): PTO_RS05040 (WP_011177755.1, 238 aa), PTO_RS05385 (WP_202795023.1, 642 aa)
  (1) a 4-saturated-(3S)-3-hydroxyacyl-CoA = a (3E)-enoyl-CoA + H2O. (2) a (3S)-3-hydroxyacyl-CoA = a (2E)-enoyl-CoA + H2O; (R)-carnitinyl-CoA = crotonobetainyl-CoA + H2O
- CaiA, Acyl-CoA dehydrogenase (COG1960; EC 1.3.99.-): PTO_RS04390 (WP_011177631.1, 381 aa), PTO_RS05400 (WP_011177825.1, 357 aa), PTO_RS05405 (WP_011177826.1, 314 aa), PTO_RS06245 (WP_011177990.1, 372 aa), PTO_RS07290 (WP_011178197.1, 377 aa), PTO_RS07610 (WP_011178260.1, 537 aa)
Not found in this genome: AccA (COG0825), AccB (COG0511), AccC (COG0439), AccD (COG0777), FabD (COG0331), FabH (COG0332), FabA (COG0764), FabI (COG0623), FabB (COG0304), AcpP (COG0236)
